MapMan bin: RNA processing > RNA splicing > U2-type-intron-specific major spliceosome > U2 small nuclear ribonucleoprotein particle (snRNP) > PHF5 pre-mRNA splicing factor
Species: Ostreococcus lucimarinus
Database: MapMan bin assignment (Mercator4 X4, Ensembl Plants 39)
Identifier: 16.4.1.2.5
Parent bin: RNA processing > RNA splicing > U2-type-intron-specific major spliceosome > U2 small nuclear ribonucleoprotein particle (snRNP)

Genes assigned to this bin (1):
- OSTLU_39608 (predicted protein)
